Organism: Fusarium flagelliforme. Proteins placed by automatic annotation (unreviewed entries).

Member: tetrahydrofolate synthase (EC 6.3.2.17). Genes: FIE12Z_8394 (A0A395MHL1), FIE12Z_8395 (A0A395MJC0), FIE12Z_3892 (A0A395MV88)
  (6S)-5,6,7,8-tetrahydrofolyl-(gamma-L-Glu)(n) + L-glutamate + ATP = (6S)-5,6,7,8-tetrahydrofolyl-(gamma-L-Glu)(n+1) + ADP + phosphate + H(+) [RHEA:10580]
Other members. Genes: FIE12Z_11269 (A0A395M9E8)

Pathway: tetrahydrofolylpolyglutamate biosynthesis (cofactor biosynthesis) in Fusarium flagelliforme.
